Protein glycosylation in Xylanimonas oleitrophica

Class: Protein modification. Proteins placed by automatic annotation (unreviewed entries).

Other members. Genes: DNL40_04720 (A0A2W5XVD4)
